Organism: Modicisalibacter ilicicola DSM 19980. Proteins placed by automatic annotation (unreviewed entries).

Member: glycerol-3-phosphate dehydrogenase [NAD(P)(+)] (EC 1.1.1.94); glycerol-3-phosphate dehydrogenase (NAD(+)) (EC 1.1.1.8). Genes: gpsA (SAMN02745148_02603, A0A1M5BIN1)
  sn-glycerol 3-phosphate + NAD(+) = dihydroxyacetone phosphate + NADH + H(+) [RHEA:11092]
  sn-glycerol 3-phosphate + NADP(+) = dihydroxyacetone phosphate + NADPH + H(+) [RHEA:11096]

Pathway: glycerophospholipid metabolism (membrane lipid metabolism) in Modicisalibacter ilicicola DSM 19980.
